A KEGG organism pathway
Organism: Bacillus aerophilus (Prokaryotes > Bacteria > Bacilli > Bacillus)
Projected from a reference pathway through KEGG orthologs, so not all of it need apply to this organism.

[Reaction sequence 1]
Step 1: L-Aspartate => 4-Phospho-L-aspartate. ATP + L-Aspartate <=> ADP + 4-Phospho-L-aspartate (R00480, EC 2.7.2.4). Catalysed by aspartate kinase: BAE_01010, BAE_09710, BAE_15800.
Step 2: 4-Phospho-L-aspartate => L-Aspartate 4-semialdehyde. L-Aspartate 4-semialdehyde + Orthophosphate + NADP+ <=> 4-Phospho-L-aspartate + NADPH + H+ (R02291, EC 1.2.1.11). Catalysed by aspartate-semialdehyde dehydrogenase: asd (BAE_15795).
Step 3: L-Aspartate 4-semialdehyde => (2S,4S)-4-Hydroxy-2,3,4,5-tetrahydrodipicolinate. L-Aspartate 4-semialdehyde + Pyruvate <=> (2S,4S)-4-Hydroxy-2,3,4,5-tetrahydrodipicolinate + H2O (R10147, EC 4.3.3.7). Catalysed by 4-hydroxy-tetrahydrodipicolinate synthase: dapA (BAE_03465), BAE_15805.
Step 4: (2S,4S)-4-Hydroxy-2,3,4,5-tetrahydrodipicolinate => 2,3,4,5-Tetrahydrodipicolinate. 2,3,4,5-Tetrahydrodipicolinate + NAD+ + H2O <=> (2S,4S)-4-Hydroxy-2,3,4,5-tetrahydrodipicolinate + NADH + H+ (R04198, EC 1.17.1.8). Catalysed by 4-hydroxy-tetrahydrodipicolinate reductase: BAE_17800. Alternatively: 2,3,4,5-Tetrahydrodipicolinate + NADP+ + H2O <=> (2S,4S)-4-Hydroxy-2,3,4,5-tetrahydrodipicolinate + NADPH + H+ (R04199, EC 1.17.1.8). Catalysed by 4-hydroxy-tetrahydrodipicolinate reductase: BAE_17800.
Step 5: 2,3,4,5-Tetrahydrodipicolinate => N-Acetyl-L-2-amino-6-oxopimelate. 2,3,4,5-Tetrahydrodipicolinate + Acetyl-CoA + H2O <=> N-Acetyl-L-2-amino-6-oxopimelate + CoA (R04364, EC 2.3.1.89). Catalysed by tetrahydrodipicolinate N-acetyltransferase: dapD (BAE_14455).
Step 6: N-Acetyl-L-2-amino-6-oxopimelate => N6-Acetyl-LL-2,6-diaminoheptanedioate. N6-Acetyl-LL-2,6-diaminoheptanedioate + 2-Oxoglutarate <=> N-Acetyl-L-2-amino-6-oxopimelate + L-Glutamate (R04467, EC 2.6.1.-). Catalysed by aminotransferase: BAE_14340.
Step 7: N6-Acetyl-LL-2,6-diaminoheptanedioate <=> LL-2,6-Diaminoheptanedioate. N6-Acetyl-LL-2,6-diaminoheptanedioate + H2O <=> Acetate + LL-2,6-Diaminoheptanedioate (R02733, EC 3.5.1.47). Catalysed by N-acetyldiaminopimelate deacetylase: BAE_14460.
Step 8: LL-2,6-Diaminoheptanedioate <=> meso-2,6-Diaminoheptanedioate (R02735, EC 5.1.1.7). Catalysed by diaminopimelate epimerase: BAE_02995.
Step 9: meso-2,6-Diaminoheptanedioate => L-Lysine. meso-2,6-Diaminoheptanedioate <=> L-Lysine + CO2 (R00451, EC 4.1.1.20). Catalysed by diaminopimelate decarboxylase: lysA (BAE_18255).

[Reaction sequence 2 (genes listed for only part of it)]
Step 1: L-Aspartate => 4-Phospho-L-aspartate. Reaction R00480 (BAE_01010, BAE_09710, BAE_15800), as in step 1 of reaction sequence 1.
Step 2: 4-Phospho-L-aspartate => L-Aspartate 4-semialdehyde. Reaction R02291 (asd), as in step 2 of reaction sequence 1.
Step 3: L-Aspartate 4-semialdehyde => (2S,4S)-4-Hydroxy-2,3,4,5-tetrahydrodipicolinate. Reaction R10147 (dapA, BAE_15805), as in step 3 of reaction sequence 1.
Step 4: (2S,4S)-4-Hydroxy-2,3,4,5-tetrahydrodipicolinate => 2,3,4,5-Tetrahydrodipicolinate. Reaction R04198 (BAE_17800), as in step 4 of reaction sequence 1. Alternatively: Reaction R04199 (BAE_17800), as in step 4 of reaction sequence 1.
Step 5: 2,3,4,5-Tetrahydrodipicolinate => N-Succinyl-2-L-amino-6-oxoheptanedioate. Reaction R04365. No gene is listed for this step.
Step 6: N-Succinyl-2-L-amino-6-oxoheptanedioate <=> N-Succinyl-LL-2,6-diaminoheptanedioate. N-Succinyl-LL-2,6-diaminoheptanedioate + 2-Oxoglutarate <=> N-Succinyl-2-L-amino-6-oxoheptanedioate + L-Glutamate (R04475, EC 2.6.1.17). Catalysed by acetylornithine/N-succinyldiaminopimelate aminotransferase: BAE_13135.
Step 7: N-Succinyl-LL-2,6-diaminoheptanedioate => LL-2,6-Diaminoheptanedioate. N-Succinyl-LL-2,6-diaminoheptanedioate + H2O <=> Succinate + LL-2,6-Diaminoheptanedioate (R02734, EC 3.5.1.18). Catalysed by succinyl-diaminopimelate desuccinylase: BAE_01740.
Step 8: LL-2,6-Diaminoheptanedioate <=> meso-2,6-Diaminoheptanedioate. Reaction R02735 (BAE_02995), as in step 8 of reaction sequence 1.
Step 9: meso-2,6-Diaminoheptanedioate => L-Lysine. Reaction R00451 (lysA), as in step 9 of reaction sequence 1.

[Further reactions]
meso-2,6-Diaminoheptanedioate => UDP-N-acetylmuramoyl-L-alanyl-gamma-D-glutamyl-meso-2,6-diaminopimelate. ATP + UDP-N-acetylmuramoyl-L-alanyl-D-glutamate + meso-2,6-Diaminoheptanedioate <=> ADP + Orthophosphate + UDP-N-acetylmuramoyl-L-alanyl-gamma-D-glutamyl-meso-2,6-diaminopimelate (R02788, EC 6.3.2.13). Catalysed by UDP-N-acetylmuramoyl-L-alanyl-D-glutamate--2,6-diaminopimelate ligase: BAE_14950.
UDP-N-acetylmuramoyl-L-alanyl-gamma-D-glutamyl-meso-2,6-diaminopimelate => UDP-N-acetylmuramoyl-L-alanyl-D-glutamyl-6-carboxy-L-lysyl-D-alanyl-D-alanine. ATP + UDP-N-acetylmuramoyl-L-alanyl-gamma-D-glutamyl-meso-2,6-diaminopimelate + D-Alanyl-D-alanine <=> ADP + Orthophosphate + UDP-N-acetylmuramoyl-L-alanyl-D-glutamyl-6-carboxy-L-lysyl-D-alanyl-D-alanine (R04617, EC 6.3.2.10). Catalysed by UDP-N-acetylmuramoyl-tripeptide--D-alanyl-D-alanine ligase: BAE_10110.
L-Homoserine <=> L-Aspartate 4-semialdehyde. L-Homoserine + NAD+ <=> L-Aspartate 4-semialdehyde + NADH + H+ (R01773, EC 1.1.1.3). Catalysed by homoserine dehydrogenase: BAE_03040.
L-Homoserine <=> L-Aspartate 4-semialdehyde. L-Homoserine + NADP+ <=> L-Aspartate 4-semialdehyde + NADPH + H+ (R01775, EC 1.1.1.3). Catalysed by homoserine dehydrogenase: BAE_03040.

This pathway is Lysine biosynthesis - Bacillus aerophilus.
KEGG pathway baer00300
Class: Metabolism > Amino acid metabolism

[Modules complete in this genome]
Lysine biosynthesis, acetyl-DAP pathway, aspartate => lysine (M00525)
